Organism: Ancylobacter tetraedralis. Proteins placed by automatic annotation (unreviewed entries).

Sub-pathway: dUMP from dCTP (dUTP route)
Step 2 of 2: dUTP diphosphatase (EC 3.6.1.23). Genes: dut (FHS55_004136, A0A839ZFE7)
  dUTP + H2O = dUMP + diphosphate + H(+) [RHEA:10248]

Pathway: dUMP biosynthesis (pyrimidine metabolism) in Ancylobacter tetraedralis.
